Cobalamin transport and metabolism - Gordonia rubripertincta
KEGG pathway gru04980
Organism: Gordonia rubripertincta (Prokaryotes > Bacteria > Actinomycetota > Gordonia)
Projected from a reference pathway through KEGG orthologs, so not all of it need apply to this organism.
Class: Organismal Systems > Digestive system

## Interactions and regulation (reference wiring, genes placed by orthology)
  Key: -> activation, -| inhibition, => induced expression, =| repressed expression, --- binding, -+- dissociation, ..> indirect effect, -/- lost interaction, ... state change.
  GCWB2_09430 [MMAB] -> Cob(II)alamin (binding/association)
  Cobamide coenzyme -> mutB/mutA
  Cobamide coenzyme --- GCWB2_13205 [MMAA]
  GCWB2_13205 [MMAA] --- mutB/mutA

## Genes
  GCWB2_09430: Cob(I)yrinic acid a,c-diamide adenosyltransferase [K00798; EC 2.5.1.17]
  GCWB2_13205: putative GTPase [K07588; EC 3.6.5.-]
  mutB (GCWB2_13210): Methylmalonyl-CoA mutase large subunit [K01847; EC 5.4.99.2]
  mutA (GCWB2_13215): Methylmalonyl-CoA mutase small subunit [K01847; EC 5.4.99.2]
  metH (GCWB2_13115): Methionine synthase [K00548; EC 2.1.1.13]
